AGORA2 Bacillus rubiinfantis mt2: Propanoate metabolism
Organism: Bacillus rubiinfantis mt2
7 reactions and 17 genes.

1. Acetoacetyl Coenzyme A:Acetate Coa-Transferase, EC 6.2.1.16
   Acetoacetate + ATP + CoA => Acetoacetyl-CoA + AMP + Diphosphate  (cytosol)
   Genes: BN1069_RS12265 or ((BN1069_RS13430 or BN1069_RS03955 or BN1069_RS13075 or BN1069_RS13060 or BN1069_RS11300 or BN1069_RS11295 or BN1069_RS07100 or BN1069_RS15450 or BN1069_RS19550) and unknown gene)

2. Methylmalonyl-CoA mutase, EC 5.4.99.2
   Succinyl-CoA <=> (R)-methylmalonyl-CoA(5-)  (cytosol)
   Genes: BN1069_RS08515 or BN1069_RS04470

3. methylmalonyl-CoA epimerase, EC 5.1.99.1
   (R)-methylmalonyl-CoA(5-) <=> (S)-methylmalonyl-CoA(5-)  (cytosol)
   Genes: BN1069_RS08545

4. 2-Oxobutanoate formate lyase, EC 2.3.1.54
   2-Oxobutanoate + CoA => Formate + Propanoyl-CoA  (cytosol)
   Genes: BN1069_RS10075

5. Phosphate acetyltransferase, EC 2.3.1.8
   phosphate + Propanoyl-CoA => CoA + Propanoyl phosphate  (cytosol)
   Genes: BN1069_RS04580

6. Propionate kinase, EC 2.7.2.1
   ADP + Propanoyl phosphate <=> ATP + Propionate  (cytosol)
   Genes: BN1069_RS06810

7. Acetate Coenzyme A Ligase (ADP-Forming), EC 6.2.1.13
   ATP + CoA + Propionate => ADP + phosphate + Propanoyl-CoA  (cytosol)
   Genes: BN1069_RS06510 and unknown gene

Genes: BN1069_RS12265, BN1069_RS13430, BN1069_RS03955, BN1069_RS13075, BN1069_RS13060, BN1069_RS11300, BN1069_RS11295, BN1069_RS07100, BN1069_RS15450, BN1069_RS19550, BN1069_RS06510, BN1069_RS08545, BN1069_RS08515, BN1069_RS04470, BN1069_RS10075, BN1069_RS06810, BN1069_RS04580